MapMan bin: Protein biosynthesis > ribosome biogenesis > small ribosomal subunit (SSU) > SSU proteome > component RPS27
Species: Miscanthus sinensis
Database: MapMan bin assignment (PLAZA 5.0)
Identifier: 17.1.3.1.28
Parent bin: Protein biosynthesis > ribosome biogenesis > small ribosomal subunit (SSU) > SSU proteome

Genes assigned to this bin (7):
Misin08G135700, Misin01G083800, Misin02G070700, Misin02G070800, Misin07G341400, Misin01G083600, Misin01G083700
